EMBL GEMs Rhodococcus jostii RHA1: Starch and sucrose metabolism
Organism: Rhodococcus jostii RHA1
3 reactions and 3 genes.
The model file names no subsystems; reactions are grouped by the subsystem or pathway that their identifiers have in BiGG, VMH, KEGG or MetaCyc, so a group may be only a fragment of its pathway.

reaction | equation | compartment | EC | gene rule | PMID
Beta-glucosidase | H2O + Cellobiose -> 2 D-Glucose | cytosol | 3.2.1.74 | WP_011595625.1 | -
Alpha glucosidase | H2O + Maltose -> 2 D-Glucose | cytosol | 3.2.1.20 | WP_016879917.1 | -
Maltose phosphorylase | Maltose + Phosphate -> D-Glucose + Beta D Glucose 1 phosphate | cytosol | 2.4.1.8 | WP_011597564.1 | -

Genes: WP_011595625.1, WP_016879917.1, WP_011597564.1